# Homologous recombination - Corynebacterium cystitidis
KEGG pathway ccys03440
Organism: Corynebacterium cystitidis (Prokaryotes > Bacteria > Actinomycetota > Corynebacterium)
Derived from the reference map by orthology, which does not show that the pathway is active here.
Class: Genetic Information Processing > Replication and repair

Homologous recombination (HR) is essential for the accurate repair of DNA double-strand breaks (DSBs), potentially lethal lesions. HR takes place in the late S-G2 phase of the cell cycle and involves the generation of a single-stranded region of DNA, followed by strand invasion, formation of a Holliday junction, DNA synthesis using the intact strand as a template, branch migration and resolution. It is investigated that RecA/Rad51 family proteins play a central role. The breast cancer susceptibility protein Brca2 and the RecQ helicase BLM (Bloom syndrome mutated) are tumor suppressors that maintain genome integrity, at least in part, through HR.

Genes:
  pnp (SAMEA4530656_0881): polynucleotide phosphorylase [K00962; EC 2.7.7.8]
  ruvC (SAMEA4530656_0973): Holliday junction resolvase [K01159; EC 3.1.21.10]
  dnaB (SAMEA4530656_2753): replicative DNA helicase [K02314; EC 5.6.2.3]
  dnaG (SAMEA4530656_0533): DNA primase [K02316; EC 2.7.7.101]
  polA (SAMEA4530656_1220): DNA polymerase I [K02335; EC 2.7.7.7]
  dnaE (SAMEA4530656_0754): DNA polymerase III subunit alpha [K02337; EC 2.7.7.7]
  dnaN (SAMEA4530656_2600): DNA polymerase III subunit beta [K02338; EC 2.7.7.7]
  SAMEA4530656_0455: DNA polymerase III subunit delta [K02340; EC 2.7.7.7]
  dnaX_1 (SAMEA4530656_2278): DNA polymerase III subunit delta' [K02341; EC 2.7.7.7]
  polC_1 (SAMEA4530656_0769): DNA polymerase III epsilon subunit [K02342; EC 2.7.7.7]
  polC_2 (SAMEA4530656_1294): DNA polymerase III epsilon subunit [K02342; EC 2.7.7.7]
  SAMEA4530656_1326: DNA polymerase III subunit epsilon [K02342; EC 2.7.7.7]
  SAMEA4530656_2349: DNA polymerase III subunit epsilon [K02342; EC 2.7.7.7]
  dnaX_2 (SAMEA4530656_2354): DNA polymerase III subunit gamma/tau [K02343; EC 2.7.7.7]
  ruvB (SAMEA4530656_0975): Holliday junction DNA helicase RuvB [K03551; EC 5.6.2.4]
  recA (SAMEA4530656_0900): recombination protein RecA [K03553]
  recX (SAMEA4530656_0901): regulatory protein [K03565]
  recO (SAMEA4530656_0513): DNA repair protein RecO (recombination protein O) [K03584]
  recF (SAMEA4530656_2599): DNA replication and repair protein RecF [K03629]
  recN (SAMEA4530656_1173): DNA repair protein RecN (Recombination protein N) [K03631]
  recQ (SAMEA4530656_1587): ATP-dependent DNA helicase [K03654; EC 5.6.2.4]
  recG (SAMEA4530656_1233): ATP-dependent DNA helicase recG [K03655; EC 5.6.2.4]
  SAMEA4530656_1250: DNA-binding protein [K03655; EC 5.6.2.4]
  SAMEA4530656_2424: ATP-dependent DNA helicase [K03655; EC 5.6.2.4]
  SAMEA4530656_2610: ATP-dependent DNA helicase [K03655; EC 5.6.2.4]
  SAMEA4530656_2701: predicted transcriptional regulator [K03655; EC 5.6.2.4]
  SAMEA4530656_2815: putative transcriptional regulator [K03655; EC 5.6.2.4]
  SAMEA4530656_2829: putative transcriptional regulator [K03655; EC 5.6.2.4]
  pcrA_1 (SAMEA4530656_1633): ATP-dependent DNA helicase II [K03657; EC 5.6.2.4]
  pcrA_2 (SAMEA4530656_1746): ATP-dependent DNA helicase [K03657; EC 5.6.2.4]
  pcrA_3 (SAMEA4530656_1749): putative helicase [K03657; EC 5.6.2.4]
  priA_2 (SAMEA4530656_1023): primosome assembly protein PriA [K04066; EC 5.6.2.4]
  recR (SAMEA4530656_2352): recombination protein RecR [K06187]
  addA (SAMEA4530656_0444): ATP-dependent DNA helicase [K16898; EC 5.6.2.4, 3.1.-.-]
  SAMEA4530656_0445: Inactivated superfamily I helicase [K16899; EC 5.6.2.4, 3.1.-.-]
